Organism: Rattus norvegicus (translated from human by orthology)

Regulation collected from pathway and interaction resources:
Foxp3 regulates transcription of [this gene product] [HTRIdb; PMID 20554955]

Target: ENSRNOG00000066599
Identifier: A0A8I6A696